L-threonine degradation via oxydo-reductase pathway in Streptomyces rubellomurinus

Class: Amino-acid degradation. Proteins placed by automatic annotation (unreviewed entries).

Sub-pathway: glycine from L-threonine
Step 1 of 2: L-threonine 3-dehydrogenase (EC 1.1.1.103). Genes: tdh (VM95_00545, A0A0F2TN97)
  L-threonine + NAD(+) = (2S)-2-amino-3-oxobutanoate + NADH + H(+) [RHEA:13161]
Step 2 of 2: glycine C-acetyltransferase (EC 2.3.1.29). Genes: kbl (VM95_00540, A0A0F2TKV4)
  glycine + acetyl-CoA = (2S)-2-amino-3-oxobutanoate + CoA [RHEA:20736]
